# Oocyte meiosis - Parus major (Great Tit)
KEGG pathway pmaj04114
Organism: Parus major (Great Tit) (Eukaryotes > Animals > Birds > Passeriformes)
Projected from a reference pathway through KEGG orthologs, so not all of it need apply to this organism.
Class: Cellular Processes > Cell growth and death

During meiosis, a single round of DNA replication is followed by two rounds of chromosome segregation, called meiosis I and meiosis II. At meiosis I, homologous chromosomes recombine and then segregate to opposite poles, while the sister chromatids segregate from each other at meoisis II. In vertebrates, immature oocytes are arrested at the PI (prophase of meiosis I). The resumption of meiosis is stimulated by progesterone, which carries the oocyte through two consecutive M-phases (MI and MII) to a second arrest at MII. The key activity driving meiotic progression is the MPF (maturation-promoting factor), a heterodimer of CDC2 (cell division cycle 2 kinase) and cyclin B. In PI-arrested oocytes, MPF is initially inactive and is activated by the dual-specificity CDC25C phosphatase as the result of new synthesis of Mos induced by progesterone. MPF activation mediates the transition from the PI arrest to MI. The subsequent decrease in MPF levels, required to exit from MI into interkinesis, is induced by a negative feedback loop, where CDC2 brings about the activation of the APC (anaphase-promoting complex), which mediates destruction of cyclin B. Re-activation of MPF for MII requires re-accumulation of high levels of cyclin B as well as the inactivation of the APC by newly synthesized Emi2 and other components of the CSF (cytostatic factor), such as cyclin E or high levels of Mos. CSF antagonizes the ubiquitin ligase activity of the APC, preventing cyclin B destruction and meiotic exit until fertilization occurs. Fertilization triggers a transient increase in cytosolic free Ca2+, which leads to CSF inactivation and cyclin B destruction through the APC. Then eggs are released from MII into the first embryonic cell cycle.

## Interactions and regulation (reference wiring, genes placed by orthology)
- INS activates IGF1R.
- IGF1 activates IGF1R.
- Progesterone is linked to PGR, AR and AURKA (relation type not given).
- AURKA activates CPEB2 group (CPEB2, CPEB3, CPEB1, CPEB4) by phosphorylation.
- PLK1 activates CPEB2 group by phosphorylation.
- MOS activates MAP2K1 by phosphorylation.
- MAP2K1 activates MAPK1 by phosphorylation.
- MAPK1 activates RPS6KA6 group (RPS6KA6, RPS6KA3, RPS6KA1, 107202385 [RPS6KA]) by phosphorylation.
- RPS6KA6 group activates BUB1 by phosphorylation.
- BUB1 activates MAD2L1/MAD1L1/MAD2L2.
- BUB1 acts indirectly on SGO1.
- MAD2L1/MAD1L1/MAD2L2 inhibits ANAPC1 group (ANAPC1, ANAPC2, CDC27, ANAPC4, ANAPC5, CDC16, ANAPC7, CDC23, ANAPC10, ANAPC11, CDC26, ANAPC13, ANAPC15, ANAPC16, 107199792 [APC15]) by phosphorylation.
- SGO1 binds the complex of PPP2R5A group (PPP2R5A, PPP2R5D, PPP2R5C, PPP2R5E) + PPP2CB/PPP2CA.
- CALM2 group (CALM2, CALM1, CALML4, 107204237 [CALM]) activates PPP3CA group (PPP3CA, PPP3CB, PPP3CC, PPP3R1) and CAMK2D group (CAMK2D, CAMK2G, CAMK2A, 107213806 [CAMK2]).
- PPP3CA group activates the complex of ANAPC1 group + CDC20 by dephosphorylation.
- The complex of ANAPC1 group + CDC20 inhibits PTTG1 by ubiquitination.
- CAMK2D group inhibits FBXO43 by phosphorylation.
- FBXO43 inhibits CDC20.
- The complex of RBX1/CUL1/SKP1 + FBXW11/BTRC inhibits FBXO5.
- FBXO5 inhibits CDC20.
- The complex of RBX1/CUL1/SKP1 + FBXW11/BTRC inhibits FBXO43.
- CCNE2/CCNE1 inhibits ANAPC1 group by phosphorylation.
- PPP2CB/PPP2CA activates FBXO43 by dephosphorylation.
- PLK1 inhibits FBXO43 by phosphorylation.
- The complex of RBX1/CUL1/SKP1 + FBXW11/BTRC inhibits FBXO43.
- The complex of ANAPC1 group + CDC20 inhibits CCNB2 by ubiquitination.
- The complex of CDK1 + CCNB2 activates SLK and CPEB2 group by phosphorylation.
- SLK activates PLK1 by phosphorylation.
- The complex of ANAPC1 group + CDC20 inhibits CCNB2 and PTTG1 by ubiquitination.
- CDK1 inhibits FBXO43 by phosphorylation.

## Genes
- INS (107205419): insulin [K04526]
- IGF1 (107204610): insulin-like growth factor I [K05459]
- IGF1R (107209439): insulin-like growth factor 1 receptor isoform X1 [K05087; EC 2.7.10.1]
- PGR (107212560): progesterone receptor [K08556]
- AR (107203969): androgen receptor [K08557]
- ADCY1 (107201036): adenylate cyclase type 1 [K08041; EC 4.6.1.1]
- ADCY2 (107199935): adenylate cyclase type 2 isoform X1 [K08042; EC 4.6.1.1]
- ADCY5 (107207500): adenylate cyclase type 5 [K08045; EC 4.6.1.1]
- ADCY6 (107198603): adenylate cyclase type 6 [K08046; EC 4.6.1.1]
- ADCY7 (107209841): adenylate cyclase type 7 [K08047; EC 4.6.1.1]
- ADCY8 (107200813): adenylate cyclase type 8 [K08048; EC 4.6.1.1]
- ADCY9 (107211136): adenylate cyclase type 9 isoform X1 [K08049; EC 4.6.1.1]
- PRKACB (107208204): cAMP-dependent protein kinase catalytic subunit beta isoform X1 [K04345; EC 2.7.11.11]
- AURKA (107213416): aurora kinase A [K11481; EC 2.7.11.1]
- CPEB2 (107203212): cytoplasmic polyadenylation element-binding protein 2 isoform X1 [K02602]
- CPEB3 (107206644): cytoplasmic polyadenylation element-binding protein 3 isoform X2 [K02602]
- CPEB1 (107209423): cytoplasmic polyadenylation element-binding protein 1 isoform X1 [K02602]
- CPEB4 (107210655): cytoplasmic polyadenylation element-binding protein 4 isoform X1 [K02602]
- MOS (107200103): proto-oncogene serine/threonine-protein kinase mos [K04367; EC 2.7.11.1]
- MAP2K1 (107209483): dual specificity mitogen-activated protein kinase kinase 1 [K04368; EC 2.7.12.2]
- MAPK1 (107211727): mitogen-activated protein kinase 1 [K04371; EC 2.7.11.24]
- 107202385: ribosomal protein S6 kinase alpha-2 [K04373; EC 2.7.11.1]
- RPS6KA6 (107203908): ribosomal protein S6 kinase alpha-6 isoform X1 [K04373; EC 2.7.11.1]
- RPS6KA3 (107207497): ribosomal protein S6 kinase alpha-3 isoform X1 [K04373; EC 2.7.11.1]
- RPS6KA1 (107214031): ribosomal protein S6 kinase alpha-1 [K04373; EC 2.7.11.1]
- YWHAZ (107199995): 14-3-3 protein zeta/delta [K16197]
- YWHAQ (107201937): 14-3-3 protein theta [K16197]
- YWHAB (107213378): 14-3-3 protein beta/alpha [K16197]
- YWHAE (107212796): 14-3-3 protein epsilon isoform X1 [K06630]
- YWHAH (107211672): 14-3-3 protein eta [K16198]
- YWHAG (107212732): 14-3-3 protein gamma [K16198]
- SPDYA (107202258): speedy protein A [K08694]
- CDK1 (107206660): cyclin-dependent kinase 1 [K02087; EC 2.7.11.22, 2.7.11.23]
- MAPK12 (107204408): LOW QUALITY PROTEIN: mitogen-activated protein kinase 12 [K04441; EC 2.7.11.24]
- MAPK11 (107204409): mitogen-activated protein kinase 11 isoform X1 [K04441; EC 2.7.11.24]
- MAPK13 (107214801): mitogen-activated protein kinase 13 isoform X2 [K04441; EC 2.7.11.24]
- MAPK14 (107214802): mitogen-activated protein kinase 14 isoform X1 [K04441; EC 2.7.11.24]
- PPP1CB (107201313): serine/threonine-protein phosphatase PP1-beta catalytic subunit isoform X1 [K06269; EC 3.1.3.16]
- PPP1CA (107205266): serine/threonine-protein phosphatase PP1-alpha catalytic subunit [K06269; EC 3.1.3.16]
- PPP1CC (107211824): serine/threonine-protein phosphatase PP1-gamma catalytic subunit [K06269; EC 3.1.3.16]
- SLK (107206889): STE20-like serine/threonine-protein kinase isoform X1 [K08836; EC 2.7.11.1]
- PLK1 (107210991): serine/threonine-protein kinase PLK1 [K06631; EC 2.7.11.21]
- CCNB2 (107209184): G2/mitotic-specific cyclin-B2 [K21770]
- RBX1 (107204430): E3 ubiquitin-protein ligase RBX1 [K03868; EC 2.3.2.32]
- CUL1 (107200314): cullin-1 isoform X1 [K03347]
- SKP1 (107210641): S-phase kinase-associated protein 1 [K03094]
- FBXW11 (107198553): F-box/WD repeat-containing protein 11 isoform X1 [K03362]
- BTRC (107206950): F-box/WD repeat-containing protein 1A isoform X1 [K03362]
- FBXO5 (107202402): F-box only protein 5 isoform X1 [K10292]
- ANAPC1 (107202440): anaphase-promoting complex subunit 1 isoform X1 [K03348]
- ANAPC2 (107212106): anaphase-promoting complex subunit 2 [K03349]
- CDC27 (107215298): cell division cycle protein 27 homolog isoform X2 [K03350]
- ANAPC4 (107202968): anaphase-promoting complex subunit 4 isoform X2 [K03351]
- ANAPC5 (107211607): anaphase-promoting complex subunit 5 [K03352]
- CDC16 (107204527): cell division cycle protein 16 homolog [K03353]
- ANAPC7 (107211647): anaphase-promoting complex subunit 7 [K03354]
- CDC23 (107210900): cell division cycle protein 23 homolog isoform X1 [K03355]
- ANAPC10 (107203010): anaphase-promoting complex subunit 10 isoform X1 [K03357]
- ANAPC11 (107212424): anaphase-promoting complex subunit 11 isoform X1 [K03358]
- CDC26 (107212105): anaphase-promoting complex subunit CDC26 [K03359]
- ANAPC13 (107208750): anaphase-promoting complex subunit 13 [K12456]
- 107199792: anaphase-promoting complex subunit 15 [K25228]
- ANAPC15 (107212183): anaphase-promoting complex subunit 15 [K25228]
- ANAPC16 (107206920): anaphase-promoting complex subunit 16 [K25229]
- CDC20 (107208216): cell division cycle protein 20 homolog [K03363]
- FBXO43 (107215025): F-box only protein 43 [K10318]
- PTTG1 (107210895): securin isoform X2 [K06635]
- SMC1B (107204816): structural maintenance of chromosomes protein 1B [K06636]
- SMC3 (107206973): structural maintenance of chromosomes protein 3 isoform X1 [K06669]
- BUB1 (107202318): mitotic checkpoint serine/threonine-protein kinase BUB1 isoform X3 [K02178; EC 2.7.11.1]
- MAD2L1 (107203050): mitotic spindle assembly checkpoint protein MAD2A [K02537]
- MAD2L2 (107213636): mitotic spindle assembly checkpoint protein MAD2B [K13728]
- MAD1L1 (107211338): mitotic spindle assembly checkpoint protein MAD1 isoform X1 [K06679]
- CCNE2 (107200409): G1/S-specific cyclin-E2 isoform X1 [K06626]
- CCNE1 (107210040): G1/S-specific cyclin-E1 [K06626]
- SGO1 (107200295): LOW QUALITY PROTEIN: shugoshin 1 [K11580]
- PPP2R5A (107201821): serine/threonine-protein phosphatase 2A 56 kDa regulatory subunit alpha isoform [K11584]
- PPP2R5D (107202199): serine/threonine-protein phosphatase 2A 56 kDa regulatory subunit delta isoform isoform X1 [K11584]
- PPP2R5C (107205793): serine/threonine-protein phosphatase 2A 56 kDa regulatory subunit gamma isoform isoform X1 [K11584]
- PPP2R5E (107206046): serine/threonine-protein phosphatase 2A 56 kDa regulatory subunit epsilon isoform [K11584]
- PPP2CB (107203383): serine/threonine-protein phosphatase 2A catalytic subunit beta isoform [K04382; EC 3.1.3.16]
- PPP2CA (107210640): serine/threonine-protein phosphatase 2A catalytic subunit alpha isoform [K04382; EC 3.1.3.16]
- ITPR1 (107210255): inositol 1,4,5-trisphosphate receptor type 1 isoform X3 [K04958]
- ITPR2 (107204618): inositol 1,4,5-trisphosphate receptor type 2 isoform X1 [K04959]
- ITPR3 (107214964): inositol 1,4,5-trisphosphate receptor type 3 isoform X1 [K04960]
- CALM2 (107201314): calmodulin-2 isoform X1 [K02183]
- 107204237: calmodulin, striated muscle [K02183]
- CALM1 (107205523): calmodulin-1 [K02183]
- CALML4 (107209103): calmodulin-like protein 4 [K02183]
- PPP3CA (107203186): serine/threonine-protein phosphatase 2B catalytic subunit alpha isoform isoform X1 [K04348; EC 3.1.3.16]
- PPP3CB (107206630): serine/threonine-protein phosphatase 2B catalytic subunit beta isoform isoform X1 [K04348; EC 3.1.3.16]
- PPP3CC (107213934): serine/threonine-protein phosphatase 2B catalytic subunit gamma isoform isoform X1 [K04348; EC 3.1.3.16]
- PPP3R1 (107201468): calcineurin subunit B type 1 isoform X1 [K06268]
- CAMK2D (107203083): calcium/calmodulin-dependent protein kinase type II subunit delta isoform X1 [K04515; EC 2.7.11.17]
- CAMK2G (107206815): calcium/calmodulin-dependent protein kinase type II subunit gamma isoform X1 [K04515; EC 2.7.11.17]
- CAMK2A (107210746): calcium/calmodulin-dependent protein kinase type II subunit alpha isoform X1 [K04515; EC 2.7.11.17]
- 107213806: calcium/calmodulin-dependent protein kinase type II subunit beta isoform X1 [K04515; EC 2.7.11.17]
